Path2Models BMID000000142498: Reactions with no subsystem
Organism: Mycoplasma haemolamae (strain Purdue)
1 reaction.

- glycine + L-tyrosine zwitterion + L-aspartate(1-) + L-lysinium(1+) + L-threonine zwitterion + L-isoleucine zwitterion + L-leucine zwitterion + L-valine zwitterion + L-argininium(1+) + L-asparagine zwitterion + glutamate(1-) + L-glutamine zwitterion + L-proline + L-histidine zwitterion + L-alanine zwitterion + L-serine + L-cysteine zwitterion + L-methionine zwitterion + L-phenylalanine + L-tryptophan zwitterion + AMP + GMP(3-) + CMP + UMP(2-) + dAMP + dGMP(2-) + dCMP(2-) + dTMP + glycogen + ATP => ADP + phosphate + biomass in the biomass. BIOMASS_REACTION, no gene assigned.